L-methionine biosynthesis via salvage pathway in Thiopseudomonas denitrificans

Class: Amino-acid biosynthesis. Proteins placed by automatic annotation (unreviewed entries).

Sub-pathway: L-methionine from S-methyl-5-thio-alpha-D-ribose 1-phosphate
Step 1 of 6: S-methyl-5-thioribose-1-phosphate isomerase (EC 5.3.1.23). Genes: mtnA (DFQ45_10198, A0A4R6U2S7)
  5-(methylsulfanyl)-alpha-D-ribose 1-phosphate = 5-(methylsulfanyl)-D-ribulose 1-phosphate [RHEA:19989]
  5-deoxy-alpha-D-ribose 1-phosphate = 5-deoxy-D-ribulose 1-phosphate [RHEA:61296]
